Protein homeostasis > ubiquitin-proteasome system > 26S proteasome > 19S regulatory particle > base subcomplex > regulatory component RPN2
Spirodela polyrhiza, MapMan bin assignment (MapMan store resource 545)

Identifier: 19.2.5.2.1.8
Parent bin: Protein homeostasis > ubiquitin-proteasome system > 26S proteasome > 19S regulatory particle > base subcomplex

Genes assigned to this bin (2):
- spipo10g0001700
- spipo12g0062900
